A KEGG organism pathway
Organism: Thermogladius calderae (Prokaryotes > Archaea > Thermoproteota > Thermogladius)
Projected from a reference pathway through KEGG orthologs, so not all of it need apply to this organism.

## Reaction sequence 1
1. L-Aspartate => 4-Phospho-L-aspartate. ATP + L-Aspartate <=> ADP + 4-Phospho-L-aspartate (R00480, EC 2.7.2.4). Catalysed by aspartate kinase: TCELL_0781.
2. 4-Phospho-L-aspartate => L-Aspartate 4-semialdehyde. L-Aspartate 4-semialdehyde + Orthophosphate + NADP+ <=> 4-Phospho-L-aspartate + NADPH + H+ (R02291, EC 1.2.1.11). Catalysed by aspartate-semialdehyde dehydrogenase: TCELL_0780.
3. L-Aspartate 4-semialdehyde <=> L-Homoserine. L-Homoserine + NAD+ <=> L-Aspartate 4-semialdehyde + NADH + H+ (R01773, EC 1.1.1.3). Catalysed by homoserine dehydrogenase: TCELL_0782. Alternatively: L-Homoserine + NADP+ <=> L-Aspartate 4-semialdehyde + NADPH + H+ (R01775, EC 1.1.1.3). Catalysed by homoserine dehydrogenase: TCELL_0782.
4. L-Homoserine => O-Phospho-L-homoserine. ATP + L-Homoserine <=> ADP + O-Phospho-L-homoserine (R01771, EC 2.7.1.39). Catalysed by homoserine kinase: TCELL_0783.
5. O-Phospho-L-homoserine => L-Threonine. O-Phospho-L-homoserine + H2O <=> L-Threonine + Orthophosphate (R01466, EC 4.2.3.1). Catalysed by threonine synthase: TCELL_0778, TCELL_0872, TCELL_1342, TCELL_0205.

## Reaction sequence 2
1. Glycine + Lipoylprotein <=> [Protein]-S8-aminomethyldihydrolipoyllysine + CO2 (R03425, EC 1.4.4.2). Catalysed by glycine cleavage system P protein (glycine dehydrogenase) subunit 1: TCELL_0804; glycine cleavage system P protein (glycine dehydrogenase) subunit 2: TCELL_0805.
2. [Protein]-S8-aminomethyldihydrolipoyllysine + Tetrahydrofolate <=> Dihydrolipoylprotein + 5,10-Methylenetetrahydrofolate + Ammonia (R04125, EC 2.1.2.10). Catalysed by glycine cleavage system T protein (aminomethyltransferase): TCELL_0803.
3. Dihydrolipoylprotein => Lipoylprotein. Dihydrolipoylprotein + NAD+ <=> Lipoylprotein + NADH + H+ (R03815, EC 1.8.1.4). Catalysed by dihydrolipoyl dehydrogenase: TCELL_0806.
4. From the substrate of step 2: Glycine + Tetrahydrofolate => Ammonia + 5,10-Methylenetetrahydrofolate. Glycine + Tetrahydrofolate + NAD+ <=> 5,10-Methylenetetrahydrofolate + Ammonia + CO2 + NADH + H+ (R01221, EC 1.4.1.27). Catalysed by glycine cleavage system P protein (glycine dehydrogenase) subunit 1: TCELL_0804; glycine cleavage system P protein (glycine dehydrogenase) subunit 2: TCELL_0805; dihydrolipoyl dehydrogenase: TCELL_0806; glycine cleavage system T protein (aminomethyltransferase): TCELL_0803; glycine cleavage system H protein: TCELL_0800.

## Reaction sequence 3 (genes listed for only part of it)
1. 3-Phospho-D-glycerate <=> 3-Phosphonooxypyruvate. 3-Phospho-D-glycerate + NAD+ <=> 3-Phosphonooxypyruvate + NADH + H+ (R01513, EC 1.1.1.95). Catalysed by D-3-phosphoglycerate dehydrogenase / 2-oxoglutarate reductase: TCELL_0100.
2. 3-Phosphonooxypyruvate <=> O-Phospho-L-serine. Reaction R04173. No gene is listed for this step.
3. O-Phospho-L-serine => L-Serine. O-Phospho-L-serine + H2O <=> L-Serine + Orthophosphate (R00582, EC 3.1.3.3). Catalysed by phosphoserine phosphatase: TCELL_1313.

## Further reactions
Glycine <=> L-Serine. 5,10-Methylenetetrahydrofolate + Glycine + H2O <=> Tetrahydrofolate + L-Serine (R00945, EC 2.1.2.1). Catalysed by glycine hydroxymethyltransferase: TCELL_0801.
L-Serine + L-Homocysteine => L-Cystathionine. L-Serine + L-Homocysteine <=> L-Cystathionine + H2O (R01290, EC 4.2.1.22). Catalysed by cysteine synthase / O-phosphoserine sulfhydrylase / cystathionine beta-synthase: TCELL_0171.
Glycine <=> L-2-Amino-3-oxobutanoic acid. Acetyl-CoA + Glycine <=> CoA + L-2-Amino-3-oxobutanoic acid (R00371, EC 2.3.1.29). Catalysed by glycine C-acetyltransferase: TCELL_0435.
L-Serine => L-Cysteine. L-Serine + Hydrogen sulfide <=> L-Cysteine + H2O (R00891, EC 4.2.1.22). Catalysed by cysteine synthase / O-phosphoserine sulfhydrylase / cystathionine beta-synthase: TCELL_0171.
L-Serine => L-Tryptophan. L-Serine + Indoleglycerol phosphate <=> L-Tryptophan + D-Glyceraldehyde 3-phosphate + H2O (R02722, EC 4.2.1.20). Catalysed by tryptophan synthase beta chain: TCELL_1249.
2-Phospho-D-glycerate <=> 3-Phospho-D-glycerate (R01518, EC 5.4.2.12). Catalysed by 2,3-bisphosphoglycerate-independent phosphoglycerate mutase: TCELL_1107.

This pathway is Glycine, serine and threonine metabolism - Thermogladius calderae.
KEGG pathway thg00260
Class: Metabolism > Amino acid metabolism

Serine is derived from 3-phospho-D-glycerate, an intermediate of glycolysis, and glycine is derived from serine. Threonine is an essential amino acid, which animals cannot synthesize. In bacteria and plants, threonine is derived from aspartate.

## Modules complete in this genome
Threonine biosynthesis, aspartate => homoserine => threonine (M00018)
Glycine cleavage system (M00621)
